Pentose phosphate pathway in Trichococcus palustris
Subsystem of EMBL GEMs Trichococcus palustris, a genome-scale metabolic model of Trichococcus palustris. It holds 10 reactions and 19 genes.
The model file names no subsystems; reactions are grouped by the subsystem or pathway that their identifiers have in BiGG, VMH, KEGG or MetaCyc, so a group may be only a fragment of its pathway.

1. 2-dehydro-3-deoxy-phosphogluconate aldolase (EDA), EC 4.1.2.55
   2-Dehydro-3-deoxy-D-gluconate 6-phosphate -> Glyceraldehyde 3-phosphate + Pyruvate  (cytosol)
   Genes: WP_087033147.1 or WP_087033694.1 or WP_087033706.1

2. Transketolase (TKT1), EC 2.2.1.1
   Alpha-D-Ribose 5-phosphate + D-Xylulose 5-phosphate <-> Glyceraldehyde 3-phosphate + Sedoheptulose 7-phosphate  (cytosol)
   Genes: WP_087032704.1 or (WP_087033761.1 and WP_087033871.1)

3. Transketolase (TKT2), EC 2.2.1.1
   D-Erythrose 4-phosphate + D-Xylulose 5-phosphate <-> D-Fructose 6-phosphate + Glyceraldehyde 3-phosphate  (cytosol)
   Genes: WP_087032704.1 or (WP_087033761.1 and WP_087033871.1)

4. Sedoheptulose 1,7-bisphosphate D-glyceraldehyde-3-phosphate-lyase (FBA3), EC 4.1.2.13
   Sedoheptulose 1,7-bisphosphate <-> Dihydroxyacetone phosphate + D-Erythrose 4-phosphate  (cytosol)
   Genes: WP_087033239.1 or WP_087033833.1

5. Glucose 6-phosphate dehydrogenase (G6PDH2r), EC 1.1.1.49
   D-Glucose 6-phosphate + NADP+ <-> 6-phospho-D-glucono-1,5-lactone + H+ + NADPH  (cytosol)
   Genes: WP_087030604.1

6. 6-phosphogluconolactonase (PGL), EC 3.1.1.31
   6-phospho-D-glucono-1,5-lactone + H2O -> 6-Phospho-D-gluconate + H+  (cytosol)
   Genes: WP_087030071.1

7. Phosphogluconate dehydrogenase (GND), EC 1.1.1.44
   6-Phospho-D-gluconate + NADP+ -> CO2 + NADPH + D-Ribulose 5-phosphate  (cytosol)
   Genes: WP_087030656.1 or WP_087031698.1 or WP_087033715.1

8. Ribulose 5-phosphate 3-epimerase (RPE), EC 5.1.3.1
   D-Ribulose 5-phosphate <-> D-Xylulose 5-phosphate  (cytosol)
   Genes: WP_087030490.1 or WP_087033819.1

9. Ribose-5-phosphate isomerase (RPI), EC 5.3.1.6
   Alpha-D-Ribose 5-phosphate <-> D-Ribulose 5-phosphate  (cytosol)
   Genes: WP_087029788.1 or WP_087031538.1 or WP_087033818.1

10. Glucose 6 phosphate isomerase (G6PI), EC 5.3.1.9
   D-Glucose 6-phosphate <-> Beta D glucose 6 phosphate  (cytosol)
   Genes: WP_087034277.1